One subsystem of EMBL GEMs Flexithrix dorotheae DSM 6795, a genome-scale metabolic model of Flexithrix dorotheae DSM 6795: 3 reactions and 2 genes.
The model file names no subsystems; reactions are grouped by the subsystem or pathway that their identifiers have in BiGG, VMH, KEGG or MetaCyc, so a group may be only a fragment of its pathway.

1. Glycine C acetyltransferase  irreversible, EC 2.3.1.37
   L-2-Amino-3-oxobutanoate + CoA => Acetyl-CoA + Glycine  (cytosol)
   Genes: WP_020532187.1

2. L-allo-Threonine Aldolase, EC 4.1.2.5
   L-Allo-threonine => Acetaldehyde + Glycine  (cytosol)
   Genes: WP_085948280.1

3. Threonine aldolase, EC 4.1.2.5
   L-Threonine => Acetaldehyde + Glycine  (cytosol)
   Genes: WP_085948280.1

Genes: WP_020532187.1, WP_085948280.1

Subsystem: Glycine, serine, alanine, and threonine metabolism